Organism: Noviherbaspirillum autotrophicum. Proteins placed by automatic annotation (unreviewed entries).

Sub-pathway: isopentenyl diphosphate from 1-deoxy-D-xylulose 5-phosphate
Step 1 of 6: 1-deoxy-D-xylulose-5-phosphate reductoisomerase (EC 1.1.1.267). Genes: dxr (TSA66_19980, A0A0C2BMU4)
  2-C-methyl-D-erythritol 4-phosphate + NADP(+) = 1-deoxy-D-xylulose 5-phosphate + NADPH + H(+) [RHEA:13717]
Step 2 of 6: 2-C-methyl-D-erythritol 4-phosphate cytidylyltransferase (EC 2.7.7.60). Genes: ispD (TSA66_20155, A0A0C1Y6M6)
  2-C-methyl-D-erythritol 4-phosphate + CTP + H(+) = 4-CDP-2-C-methyl-D-erythritol + diphosphate [RHEA:13429]
Step 3 of 6: 4-(cytidine 5'-diphospho)-2-C-methyl-D-erythritol kinase (EC 2.7.1.148). Genes: ipk (TSA66_16160, A0A0C2BL74)
  4-CDP-2-C-methyl-D-erythritol + ATP = 4-CDP-2-C-methyl-D-erythritol 2-phosphate + ADP + H(+) [RHEA:18437]
Step 4 of 6: 2-C-methyl-D-erythritol 2,4-cyclodiphosphate synthase (EC 4.6.1.12). Genes: ispF (TSA66_20150, A0A0C1YPU7)
  4-CDP-2-C-methyl-D-erythritol 2-phosphate = 2-C-methyl-D-erythritol 2,4-cyclic diphosphate + CMP [RHEA:23864]
Step 5 of 6: (E)-4-hydroxy-3-methylbut-2-enyl-diphosphate synthase (flavodoxin) (EC 1.17.7.3). Genes: ispG (TSA66_19070, A0A0C1Y683)
  (2E)-4-hydroxy-3-methylbut-2-enyl diphosphate + oxidized [flavodoxin] + H2O + 2 H(+) = 2-C-methyl-D-erythritol 2,4-cyclic diphosphate + reduced [flavodoxin] [RHEA:43604]
Step 6 of 6: 4-hydroxy-3-methylbut-2-enyl diphosphate reductase (EC 1.17.7.4). Genes: ispH (TSA66_05945, A0A0C1Y0C0)
  dimethylallyl diphosphate + 2 oxidized [2Fe-2S]-[ferredoxin] + H2O = (2E)-4-hydroxy-3-methylbut-2-enyl diphosphate + 2 reduced [2Fe-2S]-[ferredoxin] + 2 H(+) [RHEA:24825]
  isopentenyl diphosphate + 2 oxidized [2Fe-2S]-[ferredoxin] + H2O = (2E)-4-hydroxy-3-methylbut-2-enyl diphosphate + 2 reduced [2Fe-2S]-[ferredoxin] + 2 H(+) [RHEA:24488]

Pathway: isopentenyl diphosphate biosynthesis via DXP pathway (isoprenoid biosynthesis) in Noviherbaspirillum autotrophicum.
